Pathway: Phenylalanine, tyrosine and tryptophan biosynthesis - Blattabacterium punctulatus
KEGG pathway bpun00400
Organism: Blattabacterium punctulatus (Prokaryotes > Bacteria > Bacteroidota > Blattabacterium)
Derived from the reference map by orthology, which does not show that the pathway is active here.
Only part of this genome's gene assignments is listed here.
Class: Metabolism > Amino acid metabolism

Reactions
- 2-Dehydro-3-deoxy-D-arabino-heptonate 7-phosphate => 3-Dehydroquinate. 2-Dehydro-3-deoxy-D-arabino-heptonate 7-phosphate <=> 3-Dehydroquinate + Orthophosphate (R03083, EC 4.2.3.4). Catalysed by 3-dehydroquinate synthase: aroB (DM780_02345).
- Phenylpyruvate <=> L-Phenylalanine. L-Phenylalanine + 2-Oxoglutarate <=> Phenylpyruvate + L-Glutamate (R00694, EC 2.6.1.1, 2.6.1.9). Catalysed by aspartate aminotransferase: DM780_01705; histidinol-phosphate aminotransferase: hisC (DM780_02055).
- 3-(4-Hydroxyphenyl)pyruvate <=> L-Tyrosine. L-Tyrosine + 2-Oxoglutarate <=> 3-(4-Hydroxyphenyl)pyruvate + L-Glutamate (R00734, EC 2.6.1.1, 2.6.1.9). Catalysed by aspartate aminotransferase: DM780_01705; histidinol-phosphate aminotransferase: hisC.
